CDP-diacylglycerol biosynthesis in Pterocles gutturalis

Class: Phospholipid metabolism. Proteins placed by automatic annotation (unreviewed entries).

Sub-pathway: CDP-diacylglycerol from sn-glycerol 3-phosphate
Step 1 of 3: glycerol-3-phosphate 1-O-acyltransferase (EC 2.3.1.15). Genes: N339_03789 (A0A093EKB4)
  sn-glycerol 3-phosphate + an acyl-CoA = a 1-acyl-sn-glycero-3-phosphate + CoA [RHEA:15325]
  sn-glycerol 3-phosphate + hexadecanoyl-CoA = 1-hexadecanoyl-sn-glycero-3-phosphate + CoA [RHEA:35723]
  sn-glycerol 3-phosphate + (9Z)-octadecenoyl-CoA = 1-(9Z-octadecenoyl)-sn-glycero-3-phosphate + CoA [RHEA:37199]
  dodecanoyl-CoA + sn-glycerol 3-phosphate = 1-dodecanoyl-sn-glycerol 3-phosphate + CoA [RHEA:35727]
  (9Z,12Z)-octadecadienoyl-CoA + sn-glycerol 3-phosphate = 1-(9Z,12Z)-octadecadienoyl-sn-glycero-3-phosphate + CoA [RHEA:37203]
  sn-glycerol 3-phosphate + octadecanoyl-CoA = 1-octadecanoyl-sn-glycero-3-phosphate + CoA [RHEA:37195]
  1-acyl-sn-glycero-3-phospho-(1'-sn-glycerol) + an acyl-CoA = a 1,2-diacyl-sn-glycero-3-phospho-(1'-sn-glycerol) + CoA [RHEA:33203]
Step 3 of 3: phosphatidate cytidylyltransferase (EC 2.7.7.41). Genes: N339_08717 (A0A093C2D9)
  a 1,2-diacyl-sn-glycero-3-phosphate + CTP + H(+) = a CDP-1,2-diacyl-sn-glycerol + diphosphate [RHEA:16229]
  1-octadecanoyl-2-(9Z-octadecenoyl)-sn-glycero-3-phosphate + CTP + H(+) = 1-octadecanoyl-2-(9Z-octadecenoyl)-sn-glycero-3-cytidine-5'-diphosphate + diphosphate [RHEA:45664]
  1-octadecanoyl-2-(9Z,12Z-octadecadienoyl)-sn-glycero-3-phosphate + CTP + H(+) = 1-octadecanoyl-2-(9Z,12Z-octadecadienoyl)-sn-glycero-3-cytidine-5'-diphosphate + diphosphate [RHEA:45660]
  1,2-di-(9Z,12Z-octadecadienoyl)-sn-glycero-3-phosphate + CTP + H(+) = 1,2-di-(9Z,12Z-octadecadienoyl)-sn-glycero-3-cytidine-5'-diphosphate + diphosphate [RHEA:45672]
  1,2-di-(5Z,8Z,11Z,14Z)-eicosatetraenoyl-sn-glycero-3-phosphate + CTP + H(+) = 1,2-di-(5Z,8Z,11Z,14Z-eicosatetraenoyl)-sn-glycero-3-cytidine-5'-diphosphate + diphosphate [RHEA:45656]
  1-hexadecanoyl-2-(5Z,8Z,11Z,14Z-eicosatetraenoyl)-sn-glycero-3-phosphate + CTP + H(+) = 1-hexadecanoyl-2-(5Z,8Z,11Z,14Z-eicosatetraenoyl)-sn-glycero-3-cytidine-5'-diphosphate + diphosphate [RHEA:45652]
  1-octadecanoyl-2-(5Z,8Z,11Z,14Z-eicosatetraenoyl)-sn-glycero-3-phosphate + CTP + H(+) = 1-octadecanoyl-2-(5Z,8Z,11Z,14Z-eicosatetraenoyl)-sn-glycero-3-cytidine-5'-diphosphate + diphosphate [RHEA:45648]
  1-octadecanoyl-2-(4Z,7Z,10Z,13Z,16Z,19Z-docosahexaenoyl)-sn-glycero-3-phosphate + CTP + H(+) = 1-octadecanoyl-2-(4Z,7Z,10Z,13Z,16Z,19Z-docosahexaenoyl)-sn-glycero-3-cytidine-5'-diphosphate + diphosphate [RHEA:45668]
  1,2-di-(9Z-octadecenoyl)-sn-glycero-3-phosphate + CTP + H(+) = 1,2-di-(9Z-octadecenoyl)-sn-glycero-3-cytidine-5'-diphosphate + diphosphate [RHEA:45676]

Not placed at a step:
Other members. Genes: N339_08672 (A0A093C4I4), N339_09634 (A0A093CFE0)
